Bacillus subtilis SRCM104005
============================

Carbohydrate-active enzymes of this genome, by CAZy family (locus or protein name [GenBank protein]).
Taxonomy ID: 1423
Lineage: cellular organisms; Bacteria; Bacillati; Bacillota; Bacilli; Caryophanales; Bacillaceae; Bacillus; group; Bacillus subtilis
Glycoside Hydrolases (GH) in 50 proteins; GlycosylTransferases (GT) in 49 proteins; Polysaccharide Lyases (PL) in 7 proteins; Carbohydrate Esterases (CE) in 11 proteins; Carbohydrate-Binding Modules (CBM) in 26 proteins

GH1 (4): EQI48_21085 [QAS10101.1]; EQI48_01990 [QAS06591.1]; EQI48_03230 [QAS06813.1]; EQI48_20675 [QAS10023.1]
GH3 (1): EQI48_01065 [QAS06425.1]
GH4 (4): EQI48_04515 [QAS07049.1]; EQI48_15845 [QAS09142.1]; EQI48_03895 [QAS06931.1]; EQI48_20365 [QAS09966.1]
GH5+CBM3 (1): EQI48_09930 [QAS08050.1]
GH11 (1): EQI48_10345 [QAS08124.1]
GH13 (4): EQI48_01685 [QAS06535.1]; EQI48_18190 [QAS09558.1]; EQI48_04330 (TreC) [QAS07013.1]; EQI48_16495 [QAS09241.1]
GH13+CBM26 (1): EQI48_01790 [QAS06554.1]
GH16 (1): EQI48_20610 [QAS10012.1]
GH18 (2): EQI48_17920 [QAS09507.1]; EQI48_07560 [QAS07603.1]
GH23 (2): EQI48_06325 [QAS10248.1]; EQI48_10570 [QAS08158.1]
GH26 (1): EQI48_03250 [QAS06817.1]
GH30 (1): EQI48_09940 [QAS08052.1]
GH32 (2): EQI48_20075 [QAS09913.1]; EQI48_18135 [QAS09549.1]
GH32+CBM66 (1): EQI48_13860 [QAS08766.1]
GH42 (2): EQI48_17975 [QAS09518.1]; EQI48_03870 [QAS06926.1]
GH43 (2): EQI48_20710 [QAS10029.1]; EQI48_15095 [QAS08999.1]
GH43+CBM6 (1): EQI48_09945 [QAS08053.1]
GH43+CBM91 (1): EQI48_09630 [QAS07996.1]
GH46 (1): EQI48_13780 [QAS08750.1]
GH51 (2): EQI48_15050 [QAS08990.1]; EQI48_14935 [QAS08968.1]
GH53 (1): EQI48_17970 [QAS09517.1]
GH65 (1): EQI48_18195 [QAS10342.1]
GH68 (1): EQI48_18130 [QAS09548.1]
GH73 (3): EQI48_18855 [QAS09684.1]; EQI48_14490 [QAS08883.1]; EQI48_16390 [QAS09222.1]
GH105 (2): EQI48_15760 [QAS10318.1]; EQI48_03830 [QAS06918.1]
GH126 (1): EQI48_02440 [QAS06676.1]
GH171 (1): EQI48_01060 [QAS06424.1]
GT1 (3): EQI48_03170 [QAS06802.1]; EQI48_10730 [QAS08188.1]; EQI48_06705 [QAS07440.1]
GT2 (18): EQI48_20060 [QAS09910.1]; EQI48_09560 [QAS07985.1]; EQI48_18055 [QAS09534.1]; EQI48_18735 [QAS09661.1]; EQI48_07335 [QAS07559.1]; EQI48_02455 [QAS06678.1]; EQI48_18810 [QAS09676.1]; EQI48_04690 [QAS07084.1]; EQI48_09565 [QAS10272.1]; EQI48_18765 [QAS09667.1]; EQI48_18070 [QAS09537.1]; EQI48_18045 [QAS09532.1]; EQI48_04090 [QAS06966.1]; EQI48_18700 [QAS09655.1]; EQI48_18805 [QAS09675.1]; EQI48_07080 [QAS07511.1]; EQI48_20020 [QAS09902.1]; EQI48_10940 [QAS08228.1]
GT4 (10): EQI48_18775 (fragment) [QAS09669.1]; EQI48_18695 [QAS10345.1]; EQI48_18075 [QAS09538.1]; EQI48_11390 (BshA) [QAS08314.1]; EQI48_18770 [QAS09668.1]; EQI48_16150 [QAS09200.1]; EQI48_18065 [QAS09536.1]; EQI48_18720 [QAS09659.1]; EQI48_16165 [QAS09203.1]; EQI48_12660 [QAS08550.1]
GT5 (1): EQI48_16185 (GlgA) [QAS09207.1]
GT8 (1): EQI48_20270 [QAS09949.1]
GT26 (1): EQI48_18825 [QAS09679.1]
GT28 (3): EQI48_07315 (fragment) [QAS07555.1]; EQI48_11090 [QAS08258.1]; EQI48_08300 (MurG) [QAS07745.1]
GT35 (1): EQI48_16180 [QAS09206.1]
GT51 (4): EQI48_11320 [QAS08301.1]; EQI48_19810 [QAS09863.1]; EQI48_16610 [QAS09264.1]; EQI48_05565 [QAS07230.1]
GT119 (3): EQI48_20115 [QAS09921.1]; EQI48_08295 (SpovE) [QAS07744.1]; EQI48_08110 [QAS07708.1]
GT122 (1): EQI48_18060 [QAS09535.1]
GTnc (3): EQI48_19990 [QAS09896.1]; EQI48_04095 [QAS06967.1]; EQI48_04085 [QAS06965.1]
PL1 (2): EQI48_04210 [QAS06990.1]; EQI48_10230 [QAS08103.1]
PL3 (1): EQI48_18395 [QAS09595.1]
PL9 (1): EQI48_19225 [QAS09756.1]
PL11 (2): EQI48_03855 [QAS06923.1]; EQI48_03860 [QAS06924.1]
PL26 (1): EQI48_03875 [QAS06927.1]
CE4 (5): EQI48_09045 [QAS07891.1]; EQI48_05325 [QAS07186.1]; EQI48_06645 [QAS07428.1]; EQI48_04410 (PdaA) [QAS07029.1]; EQI48_00940 (PdaB) [QAS06416.1]
CE7 (1): EQI48_01865 [QAS06568.1]
CE9 (1): EQI48_18425 (NagA) [QAS09601.1]
CE12 (3): EQI48_03865 [QAS06925.1]; EQI48_20640 [QAS10018.1]; EQI48_03840 [QAS06920.1]
CE14 (1): EQI48_11395 (Bshb1) [QAS08315.1]
CBM34+GH13 (1): EQI48_18220 [QAS09563.1]
CBM48+GH13 (1): EQI48_16200 (GlgB) [QAS09210.1]
CBM50 (10): EQI48_11670 [QAS08368.1]; EQI48_06830 [QAS07465.1]; EQI48_14300 [QAS08846.1]; EQI48_07550 [QAS07601.1]; EQI48_14725 [QAS08927.1]; EQI48_07555 [QAS07602.1]; EQI48_07035 [QAS07503.1]; EQI48_07700 [QAS10263.1]; EQI48_06970 [QAS07492.1]; EQI48_13270 [QAS08661.1]
CBM50+CBM50 (1): EQI48_10610 [QAS08166.1]
CBM50+CBM50+CBM50 (1): EQI48_05210 [QAS07164.1]
CBM50+CBM50+CBM50+CBM50 (1): EQI48_10725 [QAS08187.1]
CBM50+CBM50+CBM50+CBM50+CBM50 (1): EQI48_05185 [QAS07159.1]
CBM50+CBM50+GH18 (2): EQI48_00110 [QAS06276.1]; EQI48_03165 [QAS06801.1]
CBM63 (1): EQI48_10220 [QAS08101.1]
CBM68+CBM48+GH13 (1): EQI48_15670 (PulA) [QAS09111.1]